Pathway: Tryptophan metabolism - Acropora digitifera (stony coral)
KEGG pathway adf00380
Organism: Acropora digitifera (stony coral) (Eukaryotes > Animals > other Eumetazoa > Cnidarians)
The steps and any description are KEGG's general ones. This genome's genes are matched to them by orthology.
Class: Metabolism > Amino acid metabolism

Tryptophan metabolism, tryptophan => kynurenine => 2-aminomuconate (module M00038, complete in this genome)
(1) L-Tryptophan => L-Formylkynurenine. L-Tryptophan + Oxygen <=> L-Formylkynurenine (R00678, EC 1.13.11.11, 1.13.11.52). Catalysed by tryptophan 2,3-dioxygenase: 107342208; indoleamine 2,3-dioxygenase: 107346918, 107346919.
(2) L-Formylkynurenine => L-Kynurenine. L-Formylkynurenine + H2O <=> Formate + L-Kynurenine (R01959, EC 3.5.1.9). Catalysed by arylformamidase: 107357641, 107357644.
(3) L-Kynurenine => 3-Hydroxy-L-kynurenine. L-Kynurenine + Oxygen + NADPH + H+ <=> 3-Hydroxy-L-kynurenine + NADP+ + H2O (R01960, EC 1.14.13.9). Catalysed by kynurenine 3-monooxygenase: 107341820.
(4) 3-Hydroxy-L-kynurenine => 3-Hydroxyanthranilate. 3-Hydroxy-L-kynurenine + H2O <=> 3-Hydroxyanthranilate + L-Alanine (R02668, EC 3.7.1.3). Catalysed by kynureninase: 107351723.
(5) 3-Hydroxyanthranilate => 2-Amino-3-carboxymuconate semialdehyde. 3-Hydroxyanthranilate + Oxygen <=> 2-Amino-3-carboxymuconate semialdehyde (R02665, EC 1.13.11.6). Catalysed by 3-hydroxyanthranilate 3,4-dioxygenase: 107341440.
(6) 2-Amino-3-carboxymuconate semialdehyde => 2-Aminomuconate semialdehyde. 2-Amino-3-carboxymuconate semialdehyde <=> 2-Aminomuconate semialdehyde + CO2 (R04323, EC 4.1.1.45). Catalysed by aminocarboxymuconate-semialdehyde decarboxylase: 107351129.
(7) 2-Aminomuconate semialdehyde => 2-Aminomuconate. 2-Aminomuconate semialdehyde + NAD+ + H2O <=> 2-Aminomuconate + H+ + NADH (R03889, EC 1.2.1.32). Catalysed by aminomuconate-semialdehyde dehydrogenase: 107350740.

Further reactions
* 3-Hydroxyanthranilate => Cinnavalininate. 2 3-Hydroxyanthranilate + 4 Oxygen <=> Cinnavalininate + 2 Superoxide + 2 Hydrogen peroxide + 2 H+ (R02670, EC 1.11.1.6). Catalysed by catalase: 107328083, 107343403, 107343425.
* Indole-3-acetaldehyde => Indole-3-acetate. Indole-3-acetaldehyde + NAD+ + H2O <=> Indole-3-acetate + NADH + H+ (R02678, EC 1.2.1.3). Catalysed by aldehyde dehydrogenase (NAD+): 107333300, 107349609; aldehyde dehydrogenase family 9 member A1: 107327307; aldehyde dehydrogenase family 7 member A1: 107348248.
* L-Formylkynurenine => Formylanthranilate. L-Formylkynurenine + H2O <=> Formylanthranilate + L-Alanine (R03936, EC 3.7.1.3). Catalysed by kynureninase: 107351723.
* Formylanthranilate => Anthranilate. Formylanthranilate + H2O <=> Formate + Anthranilate (R00988, EC 3.5.1.9). Catalysed by arylformamidase: 107357641, 107357644.
* L-Kynurenine => Anthranilate. L-Kynurenine + H2O <=> Anthranilate + L-Alanine (R00987, EC 3.7.1.3). Catalysed by kynureninase: 107351723.
* 3-Hydroxykynurenamine => 4,8-Dihydroxyquinoline. 3-Hydroxykynurenamine + Oxygen <=> 4,8-Dihydroxyquinoline + Ammonia + Hydrogen peroxide (R04907, EC 1.4.3.4). Catalysed by monoamine oxidase: 107339509, 107356521, 107358276.
* 2-Oxoadipate => Glutaryl-CoA. 2-Oxoadipate + CoA + NAD+ <=> Glutaryl-CoA + CO2 + NADH + H+ (R01933, EC 1.2.1.-). Catalysed by dihydrolipoyl dehydrogenase: 107346099; 2-oxoglutarate dehydrogenase E2 component (dihydrolipoamide succinyltransferase): 107349215.
* Glutaryl-CoA => Crotonoyl-CoA. Glutaryl-CoA + Electron-transferring flavoprotein <=> Crotonoyl-CoA + Reduced electron-transferring flavoprotein + CO2 (R02488, EC 1.3.8.6). Catalysed by glutaryl-CoA dehydrogenase: 107353633, 107354835.
* Crotonoyl-CoA => (S)-3-Hydroxybutanoyl-CoA. (S)-3-Hydroxybutanoyl-CoA <=> Crotonoyl-CoA + H2O (R03026, EC 4.2.1.17). Catalysed by enoyl-CoA hydratase: 107354050, 107354051; enoyl-CoA hydratase / long-chain 3-hydroxyacyl-CoA dehydrogenase: 107334024.
* (S)-3-Hydroxybutanoyl-CoA => Acetoacetyl-CoA. (S)-3-Hydroxybutanoyl-CoA + NAD+ <=> Acetoacetyl-CoA + NADH + H+ (R01975, EC 1.1.1.35). Catalysed by 3-hydroxyacyl-CoA dehydrogenase: 107338199.
* Acetoacetyl-CoA => Acetyl-CoA. 2 Acetyl-CoA <=> CoA + Acetoacetyl-CoA (R00238, EC 2.3.1.9). Catalysed by acetyl-CoA C-acetyltransferase: 107343005, 107355575.
* 5-Hydroxy-L-tryptophan => 5-Hydroxy-N-formylkynurenine. 5-Hydroxy-L-tryptophan + Oxygen <=> 5-Hydroxy-N-formylkynurenine (R02702, EC 1.13.11.52). Catalysed by indoleamine 2,3-dioxygenase: 107346918, 107346919.
* 5-Hydroxy-N-formylkynurenine => 5-Hydroxykynurenine. 5-Hydroxy-N-formylkynurenine + H2O <=> 5-Hydroxykynurenine + Formate (R04911, EC 3.5.1.9). Catalysed by arylformamidase: 107357641, 107357644.
* 5-Hydroxykynurenamine => 4,6-Dihydroxyquinoline. 5-Hydroxykynurenamine + H2O + Oxygen <=> 4,6-Dihydroxyquinoline + Ammonia + Hydrogen peroxide + H2O (R04908, EC 1.4.3.4). Catalysed by monoamine oxidase: 107339509, 107356521, 107358276.
* Serotonin => 5-Hydroxyindoleacetaldehyde. Serotonin + H2O + Oxygen <=> 5-Hydroxyindoleacetaldehyde + Ammonia + Hydrogen peroxide (R02908, EC 1.4.3.4). Catalysed by monoamine oxidase: 107339509, 107356521, 107358276.
* 5-Hydroxyindoleacetaldehyde => 5-Hydroxyindoleacetate. 5-Hydroxyindoleacetaldehyde + NAD+ + H2O <=> 5-Hydroxyindoleacetate + H+ + NADH (R04903, EC 1.2.1.3). Catalysed by aldehyde dehydrogenase (NAD+): 107333300, 107349609; aldehyde dehydrogenase family 9 member A1: 107327307; aldehyde dehydrogenase family 7 member A1: 107348248.
* Serotonin => Formyl-5-hydroxykynurenamine. Serotonin + Oxygen <=> Formyl-5-hydroxykynurenamine (R02909, EC 1.13.11.52). Catalysed by indoleamine 2,3-dioxygenase: 107346918, 107346919.
* Serotonin => N-Methylserotonin. S-Adenosyl-L-methionine + Serotonin <=> S-Adenosyl-L-homocysteine + N-Methylserotonin (R02910, EC 2.1.1.49). Catalysed by methyltransferase: 107342266.
* Melatonin => Formyl-N-acetyl-5-methoxykynurenamine. Melatonin + Oxygen <=> Formyl-N-acetyl-5-methoxykynurenamine (R03628, EC 1.13.11.52). Catalysed by indoleamine 2,3-dioxygenase: 107346918, 107346919.
* Tryptamine => Indole-3-acetaldehyde. Tryptamine + H2O + Oxygen <=> Indole-3-acetaldehyde + Ammonia + Hydrogen peroxide (R02173, EC 1.4.3.22, 1.4.3.4). Catalysed by monoamine oxidase: 107339509, 107356521, 107358276; diamine oxidase: 107333816, 107333827, 107337677, 107352948.
* Tryptamine => N-Methyltryptamine. S-Adenosyl-L-methionine + Tryptamine <=> S-Adenosyl-L-homocysteine + N-Methyltryptamine (R02174, EC 2.1.1.49). Catalysed by methyltransferase: 107342266.

Modules complete in this genome
* Tryptophan metabolism, tryptophan => kynurenine => 2-aminomuconate (M00038)
* NAD biosynthesis, tryptophan => quinolinate => NAD (M00912)
